# Pyrimidine metabolism - Staphylococcus kloosii
KEGG pathway skl00240
Organism: Staphylococcus kloosii (Prokaryotes > Bacteria > Bacilli > Staphylococcus)
Genes are placed on KEGG's reference pathway by orthology. The organism may not use every step.
Class: Metabolism > Nucleotide metabolism

[Pyrimidine deoxyribonucleotide biosynthesis, UDP => dTTP (module M00938, complete in this genome)]
(1) UDP => dUDP. dUDP + Thioredoxin disulfide + H2O <=> Thioredoxin + UDP (R02018, EC 1.17.4.1). Catalysed by ribonucleoside-diphosphate reductase alpha chain: C7J89_11825; ribonucleoside-diphosphate reductase beta chain: nrdF (C7J89_11820).
(2) dUDP <=> dUTP. ATP + dUDP <=> ADP + dUTP (R02331, EC 2.7.4.6). Catalysed by nucleoside-diphosphate kinase: C7J89_08485.
(3) dUTP => dUMP. dUTP + H2O <=> dUMP + Diphosphate (R02100, EC 3.6.1.23). Catalysed by dUTP diphosphatase: C7J89_06440, C7J89_10695.
(4) dUMP => dTMP. dUMP + 5,10-Methylenetetrahydrofolate <=> Dihydrofolate + dTMP (R02101, EC 2.1.1.45). Catalysed by thymidylate synthase: C7J89_08655.
(5) dTMP => dTDP. ATP + dTMP <=> ADP + dTDP (R02094, EC 2.7.4.9). Catalysed by dTMP kinase: C7J89_00245.
(6) dTDP <=> dTTP. ATP + dTDP <=> ADP + dTTP (R02093, EC 2.7.4.6). Catalysed by nucleoside-diphosphate kinase: C7J89_08485.

[Pyrimidine ribonucleotide biosynthesis, UMP => UDP/UTP,CDP/CTP (module M00052, complete in this genome)]
(1) UMP <=> UDP. ATP + UMP <=> ADP + UDP (R00158, EC 2.7.4.22). Catalysed by uridylate kinase: C7J89_09510.
(2) UDP <=> UTP. ATP + UDP <=> ADP + UTP (R00156, EC 2.7.4.6). Catalysed by nucleoside-diphosphate kinase: C7J89_08485.
(3) UTP => CTP. ATP + UTP + Ammonia <=> ADP + Orthophosphate + CTP (R00571, EC 6.3.4.2). Catalysed by CTP synthase: C7J89_05340. Alternatively: ATP + UTP + L-Glutamine + H2O <=> ADP + Orthophosphate + CTP + L-Glutamate (R00573, EC 6.3.4.2). Catalysed by CTP synthase: C7J89_05340.
(4) CTP <=> CDP. ATP + CDP <=> ADP + CTP (R00570, EC 2.7.4.6). Catalysed by nucleoside-diphosphate kinase: C7J89_08485.

[Deoxyribonucleotide biosynthesis, ADP/GDP/CDP/UDP => dATP/dGTP/dCTP/dUTP (module M00053, complete in this genome)]
(1) ADP => dADP. dADP + Thioredoxin disulfide + H2O <=> Thioredoxin + ADP (R02017, EC 1.17.4.1). Catalysed by ribonucleoside-diphosphate reductase alpha chain: C7J89_11825; ribonucleoside-diphosphate reductase beta chain: nrdF.
(2) dADP => dATP. ATP + dADP <=> ADP + dATP (R01137, EC 2.7.4.6). Catalysed by nucleoside-diphosphate kinase: C7J89_08485.
(3) New starting compound: GDP => dGDP. dGDP + Thioredoxin disulfide + H2O <=> GDP + Thioredoxin (R02019, EC 1.17.4.1). Catalysed by ribonucleoside-diphosphate reductase alpha chain: C7J89_11825; ribonucleoside-diphosphate reductase beta chain: nrdF.
(4) dGDP => dGTP. ATP + dGDP <=> ADP + dGTP (R01857, EC 2.7.4.6). Catalysed by nucleoside-diphosphate kinase: C7J89_08485.
(5) New starting compound: CDP => dCDP. dCDP + Thioredoxin disulfide + H2O <=> Thioredoxin + CDP (R02024, EC 1.17.4.1). Catalysed by ribonucleoside-diphosphate reductase alpha chain: C7J89_11825; ribonucleoside-diphosphate reductase beta chain: nrdF.
(6) dCDP <=> dCTP. ATP + dCDP <=> ADP + dCTP (R02326, EC 2.7.4.6). Catalysed by nucleoside-diphosphate kinase: C7J89_08485.
(7) New starting compound: UDP => dUDP. Reaction R02018 (C7J89_11825, nrdF), as in step 1 of module M00938.
(8) dUDP <=> dUTP. Reaction R02331 (C7J89_08485), as in step 2 of module M00938.

[De novo pyrimidine biosynthesis, glutamine (+ PRPP) => UMP (module M00051, partly present)]
(1) L-Glutamine => Carbamoyl phosphate. 2 ATP + L-Glutamine + HCO3- + H2O <=> 2 ADP + Orthophosphate + L-Glutamate + Carbamoyl phosphate (R00575, EC 6.3.5.5). Catalysed by carbamoyl-phosphate synthase large subunit: C7J89_09830; carbamoyl-phosphate synthase small subunit: C7J89_09835.
(2) Carbamoyl phosphate => N-Carbamoyl-L-aspartate. Carbamoyl phosphate + L-Aspartate <=> Orthophosphate + N-Carbamoyl-L-aspartate (R01397, EC 2.1.3.2). Catalysed by aspartate carbamoyltransferase catalytic subunit: C7J89_09845.
(3) N-Carbamoyl-L-aspartate <=> (S)-Dihydroorotate. (S)-Dihydroorotate + H2O <=> N-Carbamoyl-L-aspartate (R01993, EC 3.5.2.3). Catalysed by dihydroorotase: C7J89_09840.
(4) (S)-Dihydroorotate <=> Orotate. (S)-Dihydroorotate + Fumarate <=> Orotate + Succinate (R01867, EC 1.3.98.1). Catalysed by dihydroorotate dehydrogenase (fumarate): C7J89_03360.
(5) Orotate + 5-Phospho-alpha-D-ribose 1-diphosphate <=> Orotidine 5'-phosphate. Orotidine 5'-phosphate + Diphosphate <=> Orotate + 5-Phospho-alpha-D-ribose 1-diphosphate (R01870, EC 2.4.2.10). Catalysed by orotate phosphoribosyltransferase: C7J89_09820.
(6) Orotidine 5'-phosphate => UMP. Orotidine 5'-phosphate <=> UMP + CO2 (R00965, EC 4.1.1.23). Catalysed by orotidine-5'-phosphate decarboxylase: C7J89_09825.

[Further reactions]
* Uracil => UMP. UMP + Diphosphate <=> Uracil + 5-Phospho-alpha-D-ribose 1-diphosphate (R00966, EC 2.4.2.9). Catalysed by uracil phosphoribosyltransferase: C7J89_05415; pyrimidine operon attenuation protein / uracil phosphoribosyltransferase: C7J89_09855.
* UMP => Uridine. UMP + H2O <=> Uridine + Orthophosphate (R00963, EC 3.1.3.5). Catalysed by 5'-nucleotidase / UDP-sugar diphosphatase: C7J89_02655.
* Uridine => UMP. ATP + Uridine <=> ADP + UMP (R00964, EC 2.7.1.48). Catalysed by uridine kinase: C7J89_07845.
* Uridine => UMP. UTP + Uridine <=> UDP + UMP (R00967). Catalysed by uridine kinase: C7J89_07845.
* Uridine => UMP. GTP + Uridine <=> GDP + UMP (R00968, EC 2.7.1.48). Catalysed by uridine kinase: C7J89_07845.
* Uridine => UMP. ITP + Uridine <=> IDP + UMP (R00970). Catalysed by uridine kinase: C7J89_07845.
* Uridine <=> Uracil. Uridine + Orthophosphate <=> Uracil + alpha-D-Ribose 1-phosphate (R01876, EC 2.4.2.2). Catalysed by pyrimidine-nucleoside phosphorylase: deoA (C7J89_05285).
* Uridine => UMP. dGTP + Uridine <=> dGDP + UMP (R01880). Catalysed by uridine kinase: C7J89_07845.
* Uridine => UMP. dTTP + Uridine <=> dTDP + UMP (R02097). Catalysed by uridine kinase: C7J89_07845.
* Uridine => UMP. dCTP + Uridine <=> dCDP + UMP (R02327). Catalysed by uridine kinase: C7J89_07845.
* Uridine => UMP. dUTP + Uridine <=> dUDP + UMP (R02332). Catalysed by uridine kinase: C7J89_07845.
* dUMP => dUDP. ATP + dUMP <=> ADP + dUDP (R02098, EC 2.7.4.9). Catalysed by dTMP kinase: C7J89_00245.
* dUMP => Deoxyuridine. dUMP + H2O <=> Deoxyuridine + Orthophosphate (R02102, EC 3.1.3.5). Catalysed by 5'-nucleotidase / UDP-sugar diphosphatase: C7J89_02655.
* Deoxyuridine => dUMP. ATP + Deoxyuridine <=> ADP + dUMP (R02099, EC 2.7.1.21). Catalysed by thymidine kinase: C7J89_05380.
* Deoxyuridine <=> Uracil. Deoxyuridine + Orthophosphate <=> Uracil + 2-Deoxy-D-ribose 1-phosphate (R02484, EC 2.4.2.2). Catalysed by pyrimidine-nucleoside phosphorylase: deoA.
* dTMP => Thymidine. dTMP + H2O <=> Thymidine + Orthophosphate (R01569, EC 3.1.3.5). Catalysed by 5'-nucleotidase / UDP-sugar diphosphatase: C7J89_02655.
* Thymidine => dTMP. ATP + Thymidine <=> ADP + dTMP (R01567, EC 2.7.1.21). Catalysed by thymidine kinase: C7J89_05380.
* Thymidine <=> Thymine + 2-Deoxy-D-ribose 1-phosphate. Thymidine + Orthophosphate <=> Thymine + 2-Deoxy-D-ribose 1-phosphate (R01570, EC 2.4.2.2). Catalysed by pyrimidine-nucleoside phosphorylase: deoA.
* Cytosine => Uracil. Cytosine + H2O <=> Uracil + Ammonia (R00974, EC 3.5.4.1). Catalysed by cytosine/creatinine deaminase: C7J89_02385.
* Cytosine <=> Cytidine. Cytidine + Orthophosphate <=> Cytosine + alpha-D-Ribose 1-phosphate (R02296, EC 2.4.2.2). Catalysed by pyrimidine-nucleoside phosphorylase: deoA.
* Cytidine => CMP. ATP + Cytidine <=> ADP + CMP (R00513, EC 2.7.1.48). Catalysed by uridine kinase: C7J89_07845.
* CMP => Cytidine. CMP + H2O <=> Cytidine + Orthophosphate (R00511, EC 3.1.3.5). Catalysed by 5'-nucleotidase / UDP-sugar diphosphatase: C7J89_02655.
* Cytidine => CMP. UTP + Cytidine <=> UDP + CMP (R00516). Catalysed by uridine kinase: C7J89_07845.
* CMP <=> CDP. ATP + CMP <=> ADP + CDP (R00512, EC 2.7.4.25). Catalysed by CMP/dCMP kinase: C7J89_08445.
* dCMP => dUMP. dCMP + H2O <=> dUMP + Ammonia (R01663, EC 3.5.4.12). Catalysed by dCMP deaminase: C7J89_07935.
* dCMP => Deoxycytidine. dCMP + H2O <=> Deoxycytidine + Orthophosphate (R01664, EC 3.1.3.5). Catalysed by 5'-nucleotidase / UDP-sugar diphosphatase: C7J89_02655.
* Deoxycytidine => dCMP. ATP + Deoxycytidine <=> ADP + dCMP (R01666, EC 2.7.1.74). Catalysed by deoxyadenosine/deoxycytidine kinase: C7J89_12655.
* dCMP <=> dCDP. ATP + dCMP <=> ADP + dCDP (R01665, EC 2.7.4.25). Catalysed by CMP/dCMP kinase: C7J89_08445.
* 2'-Deoxy-5-hydroxymethylcytidine-5'-diphosphate => 2'-Deoxy-5-hydroxymethylcytidine-5'-triphosphate. 2'-Deoxy-5-hydroxymethylcytidine-5'-diphosphate + ATP <=> 2'-Deoxy-5-hydroxymethylcytidine-5'-triphosphate + ADP (R00139, EC 2.7.4.6). Catalysed by nucleoside-diphosphate kinase: C7J89_08485.
* Deoxycytidine => Deoxyuridine. Deoxycytidine + H2O <=> Deoxyuridine + Ammonia (R02485, EC 3.5.4.5). Catalysed by cytidine deaminase: C7J89_02910, cdd (C7J89_08035).
* Cytidine => CMP. GTP + Cytidine <=> GDP + CMP (R00517, EC 2.7.1.48). Catalysed by uridine kinase: C7J89_07845.
* Cytidine => CMP. dATP + Cytidine <=> dADP + CMP (R01548). Catalysed by uridine kinase: C7J89_07845.
* Cytidine => Uridine. Cytidine + H2O <=> Uridine + Ammonia (R01878, EC 3.5.4.5). Catalysed by cytidine deaminase: C7J89_02910, cdd.
* Cytidine => CMP. dGTP + Cytidine <=> dGDP + CMP (R02091). Catalysed by uridine kinase: C7J89_07845.
* Cytidine => CMP. dCTP + Cytidine <=> dCDP + CMP (R02371). Catalysed by uridine kinase: C7J89_07845.
* Cytidine => CMP. dUTP + Cytidine <=> dUDP + CMP (R02372). Catalysed by uridine kinase: C7J89_07845.
* 5-Methylcytosine => Thymine. 5-Methylcytosine + H2O <=> Thymine + Ammonia (R01411, EC 3.5.4.1). Catalysed by cytosine/creatinine deaminase: C7J89_02385.
* 2',3'-Cyclic UMP => 3'-UMP. 2',3'-Cyclic UMP + H2O <=> 3'-UMP (R03538, EC 3.1.4.16). Catalysed by 2',3'-cyclic-nucleotide 2'-phosphodiesterase / 3'-nucleotidase: C7J89_10895; 2',3'-cyclic-nucleotide 2'-phosphodiesterase: C7J89_09345.
* 3'-UMP => Uridine. 3'-UMP + H2O <=> Uridine + Orthophosphate (R01877, EC 3.1.3.6). Catalysed by 2',3'-cyclic-nucleotide 2'-phosphodiesterase / 3'-nucleotidase: C7J89_10895.
* 2',3'-Cyclic CMP => 3'-CMP. 2',3'-Cyclic CMP + H2O <=> 3'-CMP (R03929, EC 3.1.4.16). Catalysed by 2',3'-cyclic-nucleotide 2'-phosphodiesterase / 3'-nucleotidase: C7J89_10895; 2',3'-cyclic-nucleotide 2'-phosphodiesterase: C7J89_09345.
* 3'-CMP => Cytidine. 3'-CMP + H2O <=> Cytidine + Orthophosphate (R02370, EC 3.1.3.6). Catalysed by 2',3'-cyclic-nucleotide 2'-phosphodiesterase / 3'-nucleotidase: C7J89_10895.

[Modules complete in this genome]
* Pyrimidine ribonucleotide biosynthesis, UMP => UDP/UTP,CDP/CTP (M00052)
* Deoxyribonucleotide biosynthesis, ADP/GDP/CDP/UDP => dATP/dGTP/dCTP/dUTP (M00053)
* Pyrimidine deoxyribonucleotide biosynthesis, UDP => dTTP (M00938)
